Coenzyme A biosynthesis in Rhodococcus triatomae

Class: Cofactor biosynthesis. Proteins placed by automatic annotation (unreviewed entries).

Sub-pathway: CoA from (R)-pantothenate
Step 1 of 5: pantothenate kinase (EC 2.7.1.33). Genes: coaA (SAMN05444695_101178, A0A1G7ZPW9), coaX (SAMN05444695_11932, A0A1G8RZE2)
  (R)-pantothenate + ATP = (R)-4'-phosphopantothenate + ADP + H(+) [RHEA:16373]
Step 3 of 5: phosphopantothenoylcysteine decarboxylase (EC 4.1.1.36); phosphopantothenate--cysteine ligase (CTP) (EC 6.3.2.5). Genes: coaBC (SAMN05444695_107123, A0A1G8KFA4)
  N-[(R)-4-phosphopantothenoyl]-L-cysteine + H(+) = (R)-4'-phosphopantetheine + CO2 [RHEA:16793]
  (R)-4'-phosphopantothenate + L-cysteine + CTP = N-[(R)-4-phosphopantothenoyl]-L-cysteine + CMP + diphosphate + H(+) [RHEA:19397]
Step 4 of 5: pantetheine-phosphate adenylyltransferase (EC 2.7.7.3). Genes: coaD (SAMN05444695_1037, A0A1G8ENE3)
  (R)-4'-phosphopantetheine + ATP + H(+) = 3'-dephospho-CoA + diphosphate [RHEA:19801]
Step 5 of 5: dephospho-CoA kinase (EC 2.7.1.24). Genes: coaE (SAMN05444695_10256, A0A1G8CL43)
  3'-dephospho-CoA + ATP = ADP + CoA + H(+) [RHEA:18245]
